LOC103640286
Organism: Zea mays

Receptors in cell-cell communication lists:
A0A3L6ELF4: listed by PlantPhoneDB; from orthologs
LOC100272326: listed by PlantPhoneDB; from orthologs
LOC103629908: listed by PlantPhoneDB; from orthologs